A KEGG organism pathway
Organism: Paenarthrobacter ureafaciens (Prokaryotes > Bacteria > Actinomycetota > Paenarthrobacter)
Derived from the reference map by orthology, which does not show that the pathway is active here.

[Reactions]
* L-Selenocysteine => L-Alanine + Hydrogen selenide. L-Selenocysteine + Reduced acceptor <=> Hydrogen selenide + L-Alanine + Acceptor (R03599, EC 4.4.1.16). Catalysed by cysteine desulfurase / selenocysteine lyase: FV140_06725.
* Selenate => Adenylyl selenate. ATP + Selenate <=> Diphosphate + Adenylyl selenate (R04929, EC 2.7.7.4). Catalysed by sulfate adenylyltransferase subunit 1: FV140_16720; sulfate adenylyltransferase subunit 2: cysD (FV140_16725).
* L-Selenocysteine => L-Selenocystathionine. O-Phosphorylhomoserine + L-Selenocysteine <=> L-Selenocystathionine + Orthophosphate (R04944, EC 2.5.1.48). Catalysed by cystathionine gamma-synthase: FV140_04535, FV140_16490.
* Selenohomocysteine => L-Selenomethionine. Selenohomocysteine + 5-Methyltetrahydropteroyltri-L-glutamate <=> L-Selenomethionine + Tetrahydropteroyltri-L-glutamate (R09365, EC 2.1.1.13, 2.1.1.14). Catalysed by 5-methyltetrahydrofolate--homocysteine methyltransferase: metH (FV140_20890); 5-methyltetrahydropteroyltriglutamate--homocysteine methyltransferase: FV140_09395.
* L-Selenomethionine => Selenomethionyl-tRNA(Met). ATP + L-Selenomethionine + tRNA(Met) <=> AMP + Diphosphate + Selenomethionyl-tRNA(Met) (R04773, EC 6.1.1.10). Catalysed by methionyl-tRNA synthetase: FV140_13820.
* L-Selenocysteine => L-Selenocystathionine. O-Succinyl-L-homoserine + L-Selenocysteine <=> L-Selenocystathionine + Succinate (R04946, EC 2.5.1.48). Catalysed by cystathionine gamma-synthase: FV140_04535, FV140_16490.
* Selenate => Selenite. Selenite + H2O + Ferricytochrome c <=> Selenate + Ferrocytochrome c (R07229, EC 1.97.1.9). Catalysed by putative selenate reductase molybdopterin-binding subunit: FV140_17990.
* Selenite => Hydrogen selenide. Hydrogen selenide + 3 NADP+ + 3 H2O <=> Selenite + 3 NADPH + 5 H+ (R03596, EC 1.8.1.9). Catalysed by thioredoxin reductase (NADPH): trxB (FV140_00920), trxB (FV140_18940), trxB (FV140_21880).
* Methylselenic acid => Methaneselenol. 2 NADPH + 2 H+ + Methylselenic acid <=> 2 NADP+ + 2 H2O + Methaneselenol (R09372, EC 1.8.1.9). Catalysed by thioredoxin reductase (NADPH): trxB.

Name of this pathway: Selenocompound metabolism - Paenarthrobacter ureafaciens
KEGG pathway pue00450
Class: Metabolism > Metabolism of other amino acids
